Folate biosynthesis - Eucyclogobius newberryi (tidewater goby)
KEGG pathway eny00790
Organism: Eucyclogobius newberryi (tidewater goby) (Eukaryotes > Animals > Fishes > other Teleostei)
Projected from a reference pathway through KEGG orthologs, so not all of it need apply to this organism.
Class: Metabolism > Metabolism of cofactors and vitamins

[Molybdenum cofactor biosynthesis, GTP => molybdenum cofactor (module M00880, complete in this genome)]
Step 1: GTP => (8S)-3',8-Cyclo-7,8-dihydroguanosine 5'-triphosphate. GTP + S-Adenosyl-L-methionine + Reduced acceptor <=> (8S)-3',8-Cyclo-7,8-dihydroguanosine 5'-triphosphate + 5'-Deoxyadenosine + L-Methionine + Acceptor (R09394, EC 4.1.99.22). Catalysed by GTP 3',8-cyclase / cyclic pyranopterin monophosphate synthase: mocs1 (140370628).
Step 2: (8S)-3',8-Cyclo-7,8-dihydroguanosine 5'-triphosphate => Precursor Z. (8S)-3',8-Cyclo-7,8-dihydroguanosine 5'-triphosphate + H2O <=> Precursor Z + Diphosphate (R11372, EC 4.6.1.17). Catalysed by GTP 3',8-cyclase / cyclic pyranopterin monophosphate synthase: mocs1.
Step 3: Precursor Z => Molybdopterin. Precursor Z + 2 Thiocarboxy-[sulfur-carrier protein] <=> Molybdopterin + 2 Sulfur-carrier protein (R09395, EC 2.8.1.12). Catalysed by molybdopterin synthase catalytic subunit: 140367080.
Step 4: Molybdopterin => Adenylated molybdopterin. ATP + Molybdopterin <=> Diphosphate + Adenylated molybdopterin (R09726, EC 2.7.7.75). Catalysed by gephyrin: gphnb (140360720), gphna (140370209).
Step 5: Adenylated molybdopterin => Molybdoenzyme molybdenum cofactor. Adenylated molybdopterin + Molybdate <=> Molybdoenzyme molybdenum cofactor + AMP + H2O (R09735, EC 2.10.1.1). Catalysed by gephyrin: gphnb, gphna.

[Further reactions]
- 7,8-Dihydroneopterin 3'-triphosphate => 7,8-Dihydroneopterin. 7,8-Dihydroneopterin 3'-triphosphate + 3 H2O <=> 7,8-Dihydroneopterin + 3 Orthophosphate (R04620, EC 3.1.3.1). Catalysed by alkaline phosphatase: alpi.1 (140354207), 140354224, alpl (140365646), alp3 (140370103).
- Dihydropteroate => Dihydrofolate. ATP + Dihydropteroate + L-Glutamate <=> ADP + Orthophosphate + Dihydrofolate (R02237, EC 6.3.2.17). Catalysed by folylpolyglutamate synthase: fpgs (140367568).
- Dihydrofolate <=> Tetrahydrofolate. Tetrahydrofolate + NAD+ <=> Dihydrofolate + NADH + H+ (R00936, EC 1.5.1.3). Catalysed by dihydrofolate reductase: dhfr (140346370), 140348977.
- Dihydrofolate <=> Tetrahydrofolate. Tetrahydrofolate + NADP+ <=> Dihydrofolate + NADPH + H+ (R00939, EC 1.5.1.3). Catalysed by dihydrofolate reductase: dhfr, 140348977.
- 7,8-Dihydroneopterin 3'-triphosphate => 6-Carboxy-5,6,7,8-tetrahydropterin. 7,8-Dihydroneopterin 3'-triphosphate + H2O <=> 6-Carboxy-5,6,7,8-tetrahydropterin + Acetaldehyde + Triphosphate (R09959, EC 4.1.2.50). Catalysed by 6-pyruvoyltetrahydropterin/6-carboxytetrahydropterin synthase: pts (140368897).
- 7,8-Dihydroneopterin 3'-triphosphate => 6-Pyruvoyltetrahydropterin. 7,8-Dihydroneopterin 3'-triphosphate <=> 6-Pyruvoyltetrahydropterin + Triphosphate (R04286, EC 4.2.3.12). Catalysed by 6-pyruvoyltetrahydropterin/6-carboxytetrahydropterin synthase: pts.
- 6-Pyruvoyltetrahydropterin => Tetrahydrobiopterin. Tetrahydrobiopterin + 2 NADP+ <=> 6-Pyruvoyltetrahydropterin + 2 NADPH + 2 H+ (R08208, EC 1.1.1.153). Catalysed by sepiapterin reductase: sprb (140346993), 140367891.
- Dihydrofolate <=> Folate. Dihydrofolate + NAD+ <=> Folate + NADH + H+ (R02235, EC 1.5.1.3). Catalysed by dihydrofolate reductase: dhfr, 140348977.
- Folate => Tetrahydrofolate. Tetrahydrofolate + 2 NAD+ <=> Folate + 2 NADH + 2 H+ (R00937, EC 1.5.1.3). Catalysed by dihydrofolate reductase: dhfr, 140348977.
- Tetrahydrofolate <=> THF-L-glutamate. ATP + Tetrahydrofolate + L-Glutamate <=> ADP + Orthophosphate + THF-L-glutamate (R00942, EC 6.3.2.17). Catalysed by folylpolyglutamate synthase: fpgs.
- Folate => Tetrahydrofolate. Tetrahydrofolate + 2 NADP+ <=> Folate + 2 NADPH + 2 H+ (R00940, EC 1.5.1.3). Catalysed by dihydrofolate reductase: dhfr, 140348977.
- Dihydrofolate <=> Folate. Dihydrofolate + NADP+ <=> Folate + NADPH + H+ (R02236, EC 1.5.1.3). Catalysed by dihydrofolate reductase: dhfr, 140348977.
- 6-Pyruvoyltetrahydropterin => 6-Lactoyl-5,6,7,8-tetrahydropterin. 6-Lactoyl-5,6,7,8-tetrahydropterin + NADP+ <=> 6-Pyruvoyltetrahydropterin + NADPH + H+ (R04285, EC 1.1.1.184, 1.1.1.21). Catalysed by aldehyde reductase: 140368019; carbonyl reductase 1: 140351635, 140351638, 140379997, 140379998.
- 6-Lactoyl-5,6,7,8-tetrahydropterin => Tetrahydrobiopterin. Tetrahydrobiopterin + NADP+ <=> 6-Lactoyl-5,6,7,8-tetrahydropterin + NADPH + H+ (R01813, EC 1.1.1.153). Catalysed by sepiapterin reductase: sprb, 140367891.
- Tetrahydrobiopterin => 4a-Hydroxytetrahydrobiopterin. L-Phenylalanine + Tetrahydrobiopterin + Oxygen <=> L-Tyrosine + 4a-Hydroxytetrahydrobiopterin (R07211, EC 1.14.16.1). Catalysed by phenylalanine-4-hydroxylase: pah (140367291).
- 4a-Hydroxytetrahydrobiopterin => Dihydrobiopterin. 4a-Hydroxytetrahydrobiopterin <=> Dihydrobiopterin + H2O (R04734, EC 4.2.1.96). Catalysed by 4a-hydroxytetrahydrobiopterin dehydratase: pcbd1 (140351087), 140360697.
- Dihydrobiopterin <=> Tetrahydrobiopterin. Dihydrobiopterin + NADH + H+ <=> Tetrahydrobiopterin + NAD+ (R01793, EC 1.5.1.34). Catalysed by dihydropteridine reductase: qdpra (140348736).
- Tetrahydrobiopterin => 4a-Hydroxytetrahydrobiopterin. L-Tyrosine + Tetrahydrobiopterin + Oxygen <=> 3,4-Dihydroxy-L-phenylalanine + 4a-Hydroxytetrahydrobiopterin (R07212, EC 1.14.16.2). Catalysed by tyrosine 3-monooxygenase: th (140349589), th2 (140367822).
- Dihydrobiopterin <=> Tetrahydrobiopterin. Dihydrobiopterin + NADPH + H+ <=> Tetrahydrobiopterin + NADP+ (R01794, EC 1.5.1.34). Catalysed by dihydropteridine reductase: qdpra.
- 7,8-Dihydrobiopterin => Tetrahydrobiopterin. Tetrahydrobiopterin + NADP+ <=> 7,8-Dihydrobiopterin + NADPH + H+ (R11765, EC 1.5.1.3). Catalysed by dihydrofolate reductase: dhfr, 140348977.
- Sepiapterin => 7,8-Dihydrobiopterin. 7,8-Dihydrobiopterin + NADP+ <=> Sepiapterin + NADPH + H+ (R02975, EC 1.1.1.153, 1.1.1.184). Catalysed by sepiapterin reductase: sprb, 140367891; carbonyl reductase 1: 140351635, 140351638, 140379997, 140379998.
- 6-Pyruvoyltetrahydropterin => 6-(1'-Hydroxy-2'-oxopropyl)-tetrahydropterin. 6-(1'-Hydroxy-2'-oxopropyl)-tetrahydropterin + NADP+ <=> 6-Pyruvoyltetrahydropterin + NADPH + H+ (R11763, EC 1.1.1.153). Catalysed by sepiapterin reductase: sprb, 140367891.
- 6-(1'-Hydroxy-2'-oxopropyl)-tetrahydropterin => Tetrahydrobiopterin. Tetrahydrobiopterin + NADP+ <=> 6-(1'-Hydroxy-2'-oxopropyl)-tetrahydropterin + NADPH + H+ (R11764, EC 1.1.1.21). Catalysed by aldehyde reductase: 140368019.
- Molybdoenzyme molybdenum cofactor => Thio-molybdenum cofactor. Molybdoenzyme molybdenum cofactor + L-Cysteine + Reduced acceptor + H+ <=> Thio-molybdenum cofactor + L-Alanine + H2O + Acceptor (R11583, EC 2.8.1.9). Catalysed by molybdenum cofactor sulfurtransferase: mocos (140351238).
- THF-polyglutamate <=> THF-polyglutamate. ATP + THF-polyglutamate(n) + L-Glutamate <=> ADP + Orthophosphate + THF-polyglutamate(n+1) (R04241, EC 6.3.2.17). Catalysed by folylpolyglutamate synthase: fpgs.
- THF-polyglutamate => Tetrahydrofolate. THF-polyglutamate + (n-1) H2O <=> Tetrahydrofolate + (n-1) L-Glutamate (R04242, EC 3.4.19.9). Catalysed by gamma-glutamyl hydrolase: gghl (140347489), ggh (140364885), 140364939, 140365368.

[Modules complete in this genome]
- Tetrahydrobiopterin biosynthesis, GTP => BH4 (M00842)
- Molybdenum cofactor biosynthesis, GTP => molybdenum cofactor (M00880)
